Organism: Enterovibrio nigricans DSM 22720. Proteins placed by automatic annotation (unreviewed entries).

Sub-pathway: phenylpyruvate from prephenate
Step 1 of 1: prephenate dehydratase (EC 4.2.1.51); chorismate mutase (EC 5.4.99.5). Genes: SAMN02745132_00468 (A0A1T4U083)
  prephenate + H(+) = 3-phenylpyruvate + CO2 + H2O [RHEA:21648]
  chorismate = prephenate [RHEA:13897]

Pathway: L-phenylalanine biosynthesis (amino-acid biosynthesis) in Enterovibrio nigricans DSM 22720.
